MapMan bin: Protein homeostasis > ubiquitin-proteasome system > ubiquitin-fold protein conjugation > RUB/NEDD8 conjugation (neddylation) > RUB activating E1 heterodimer > large component ECR1
Species: Schrenkiella parvula
Database: MapMan bin assignment (PLAZA 5.0)
Identifier: 19.2.2.3.2.1
Parent bin: Protein homeostasis > ubiquitin-proteasome system > ubiquitin-fold protein conjugation > RUB/NEDD8 conjugation (neddylation) > RUB activating E1 heterodimer

Genes assigned to this bin (1):
- Sp6g25195
